Organism: Oropetium thomaeum
Source: MapMan bin assignment (PLAZA 5.0)

Protein (1):
Ot_Chr3_g12854

Protein (1):
Ot_Chr3_g06840

Deubiquitinase (3):
Ot_Chr7_g09517, Ot_Chr3_g12659, Ot_Chr10_gn30218

Factor (1):
Ot_Chr1_g09225

MapMan bin: DNA damage response > nucleotide excision repair (NER) > transcription-coupled nucleotide excision repair (TC-NER)
Identifier: 14.6.2
Parent bin: DNA damage response > nucleotide excision repair (NER)
Child terms with annotated genes: DNA damage response > nucleotide excision repair (NER) > transcription-coupled nucleotide excision repair (TC-NER) > DNA repair protein (CSA) (1); DNA damage response > nucleotide excision repair (NER) > transcription-coupled nucleotide excision repair (TC-NER) > DNA repair protein (CSB/ERCC6) (1); DNA damage response > nucleotide excision repair (NER) > transcription-coupled nucleotide excision repair (TC-NER) > deubiquitinase (UBP12-13) (3); DNA damage response > nucleotide excision repair (NER) > transcription-coupled nucleotide excision repair (TC-NER) > DNA repair factor (UVSSA) (1)
